# HRS1 targets

Organism: Arabidopsis thaliana
Source: PlantRegMap
Method: promoter scan with the factor's binding motif, no further support

Genes with the motif in their promoter (347):
ATMG00720, AT1G57240, AT1G56850, AT1G56910, AT1G69660, AT1G72760, AT5G03345, AT1G57160, CYP79C1, AT3G12510, AT4G04745, AT5G51540, AT1G57040, AT1G57030, AT2G28460, AT2G24580, AT3G22040, AT3G18295, bZIP44, AT5G05070, AT4G10613, STIPL1, CPK21, AT1G57300, AT3G62200,
AT1G78940, AT5G42610, AT5G59732, CTC1, AT5G10320, AT5G37410, AT1G57130, AT1G57360, AT1G76120, AT3G01430, AT1G57150, AT4G25830, AT5G51800, AT1G06830, ADF10, CYP86B1, AT1G76290, HSP60-2, GLT1, AT3G13030, AT4G31130, AT5G45640, AT1G24250, AT3G16160, AT1G56760,
AT5G07740, ACA4, AT4G19590, CYP86C2, AT5G55150, AT1G57250, CYP705A8, ABCB16, AT1G64470, AT3G01325, TGG3, AT1G48510, AT4G15670, AT5G44375, AT4G32350, AT5G44330, HAM2, AT2G11522, AT3G14750, AT5G28300, AT5G57230, AT5G23903, AT1G53030, NGA3, YUC5,
SIZ1, AT3G10430, CYP716A2, AT2G33550, AT3G04040, AT1G57340, DGAT2, AT5G44960, AT1G57390, AT1G56830, AT1G52220, CYP705A6, AT5G41250, AT1G78720, AT2G25310, AT1G56820, AT3G43432, AT1G49690, E1 ALPHA, GS1, WAK2, AT4G32970, KCS17, AT1G23610, ABCG9,
AMY2, AT3G03240, AT3G56085, AT1G28640, AT3G51642, RPS2, AT1G65500, AT1G29210, AT2G02640, AT2G25220, CPSF160, AT5G09876, FUS9, PAA1, AT1G01390, PMP, UBC18, SIGE, AT1G57060, AT5G01870, AT3G60075, AT3G46875, AT1G52430, AT4G30570, AT2G17036,
AT2G02770, AT1G57270, AT1G57310, AT2G32470, AT5G66940, UBQ3, AT4G03450, AT2G32340, TET14, AT2G18180, AT3G62810, AT1G12340, AT3G17190, AT4G23680, PMDH2, DHS2, AT2G06645, AT1G53540, AT5G03435, AT1G21326, SPS2F, AT2G24650, RTFL19, AT5G47130, AT3G04760,
AT5G24070, AT3G10350, AT3G60080, RR12, AT3G44120, AT1G56740, CKA3, AT5G38820, DEG8, FRS3, AT3G16880, AT3G07090, AT5G65650, AT5G33806, AT2G19180, AT2G39851, ASB1, AT1G57400, AT3G53980, AT1G57010, AT3G46901, KICP-02, PUP16, FAD6, AT4G33830,
AT3G16310, CXE5, AT4G28430, AT3G55350, ALDH11A3, AT1G59725, AT4G37685, AT1G57370, AT1G75388, STY8, SKD1, FC2, AT5G03445, AT3G60176, AT4G10400, AT4G16745, CRK7, APS3, rps16, AT1G71520, AT1G05550, AT3G24150, AT1G78150, ZIP12, AT5G01650,
AT2G07674, Phox3, AT1G61415, FC1, AT1G61540, UMAMIT16-psi, AT1G56940, AT2G33220, UMAMIT38, AOS, AT4G19880, RAP74, AT2G05160, AT2G12977, AT1G08005, cPT5, EC1.2, PAP22, AT1G56890, AT3G26080, AT1G72490, MCC1, AT3G25750, RLP50, AAP8,
FACE2, AT1G56920, AT1G57070, ICL, AT1G54575, AT2G30720, AT2G27580, AT2G40400, AT1G56970, CP1, AT4G15740, AT4G37560, AT5G64160, AT1G56980, AT1G57210, AT5G43460, AT1G57330, AT1G56730, AT3G43230, AT4G29110, TCX2, AT1G56880, AT5G28520, AT1G33020, AT1G29200,
AT4G34360, GA20OX4, AT5G65550, NF-YA4, AT5G51530, AT4G32590, AT4G01210, AT5G37460, AT5G41510, AT2G21550, AT4G02750, UCC2, SYP81, AT4G27050, AT5G42405, SmD3, AT2G36053, CIPK15, AT1G29620, AT1G57120, AT1G57280, BETAG4, AT1G51040, AT1G32020, AT1G17150,
AT2G21250, AT2G43371, TLP7, RWA3, AT1G01400, GATA10, RTM1, AT1G57180, AT5G19025, AT2G21260, TIL2, AT1G56860, AT1G57090, PUM18, AT1G13820, AT3G54070, AT5G41860, AT2G28450, AT1G61410, AT5G41612, AT1G57220, LUL2, PUP4, AT2G23070, AT5G18130,
AT5G42140, AT3G18320, CYCD6;1, YSL3, AT1G73580, AT1G62850, AT3G18291, AT5G43455, AT1G56770, AT1G57000, AT1G57100, AT4G13840, IDD14, AT3G59170, AT1G03920, HDR, RIN4, AT4G24265, AT3G58900, AHG11, AT5G62730, CAX7, STK, AT5G36230, AT3G56760,
SP1L4, AT1G36622, AT4G16530, PUP15, INDH, PCME, AT1G16680, AT3G11770, AT3G21790, AT4G24750, CB5-D, AT5G37920, AT5G19095, ILR3, AT1G57190, AT2G19350, AT1G56950, AT1G56800, AT5G02170, M17, DRB4, AT1G56790

Transcription factor gene: AT1G13300
Family: G2-like
Product: myb-like transcription factor family protein
